Hexose metabolism in Hymenobacter perfusus

Class: Carbohydrate metabolism. Proteins placed by automatic annotation (unreviewed entries).

Member: aldose 1-epimerase (EC 5.1.3.3). Genes: EI293_07870 (A0A3R9MKG5)
  alpha-D-glucose = beta-D-glucose [RHEA:10264]
